A KEGG organism pathway
Organism: Paracoccus qomolangmaensis (Prokaryotes > Bacteria > Alphaproteobacteria > Paracoccus)
Derived from the reference map by orthology, which does not show that the pathway is active here.
Only part of this genome's gene assignments is listed here.

## Interactions and regulation (reference wiring, genes placed by orthology)
  Key: -> activation, -| inhibition, => induced expression, =| repressed expression, --- binding, -+- dissociation, ..> indirect effect, -/- lost interaction, ... state change.
  lpxA -> KDO2-lipid A

## Genes
  lpxA (PXD02_09585): UDP-N-acetylglucosamine acyltransferase [K00677; EC 2.3.1.129]

Name of this pathway: Cationic antimicrobial peptide (CAMP) resistance - Paracoccus qomolangmaensis
KEGG pathway pqo01503
Class: Human Diseases > Drug resistance: antimicrobial
